Beta-alanine betaine biosynthesis

Organism: Arachis duranensis
Source: Plant Reactome R-ADU-1119528; GO: amino-acid betaine biosynthetic process (GO:0006578)

Inferred computationally, by protein orthology, from the curated rice pathway; names of forms and residue numbers follow that pathway's proteins.

Parent pathway: Amino acid biosynthesis

Steps in order:

Step 1: Beta-alanine methylation
Equation: AdoMet + b-Ala -> N-methyl-beta-alanine + AdoHcy
Location: cytosol
Catalyst: Homologues of O-methyltransferase, amine N-methyltransferase activity (EC 2.1.1.49)
Where:
  AdoMet = S-adenosyl-L-methionine zwitterion
  b-Ala = beta-alanine zwitterion
  AdoHcy = S-adenosyl-L-homocysteine zwitterion
  Homologues of O-methyltransferase = any of Aradu.Y47QS, Aradu.6XW4F, Aradu.18W20
Followed by: step 2

Step 2: N-methyl-beta-alanine methylation
Equation: N-methyl-beta-alanine + AdoMet -> N,N-dimethyl-beta-alanine + AdoHcy
Location: cytosol
Followed by: step 3

Step 3: beta-alanine-betaine biosynthesis
Equation: N,N-dimethyl-beta-alanine + AdoMet -> beta-alanine betaine + AdoHcy
Location: cytosol

Members (3): Aradu.18W20, Aradu.6XW4F, Aradu.Y47QS